Pathway: Lysine degradation - Halalkaliarchaeum desulfuricum
KEGG pathway hdf00310
Organism: Halalkaliarchaeum desulfuricum (Prokaryotes > Archaea > Methanobacteriota > Halalkaliarchaeum)
Genes are placed on KEGG's reference pathway by orthology. The organism may not use every step.
Class: Metabolism > Amino acid metabolism

## Reactions
Glutaryl-CoA => Crotonoyl-CoA. Glutaryl-CoA + Electron-transferring flavoprotein <=> Crotonoyl-CoA + Reduced electron-transferring flavoprotein + CO2 (R02488, EC 1.3.8.6). Catalysed by glutaryl-CoA dehydrogenase: gcdH (AArcSl_2831).
Acetoacetyl-CoA => Acetyl-CoA. 2 Acetyl-CoA <=> CoA + Acetoacetyl-CoA (R00238, EC 2.3.1.9). Catalysed by acetyl-CoA C-acetyltransferase: atoB (AArcSl_0331), AArcSl_2474.
Enzyme N6-(dihydrolipoyl)lysine => Enzyme N6-(lipoyl)lysine. Enzyme N6-(dihydrolipoyl)lysine + NAD+ <=> Enzyme N6-(lipoyl)lysine + NADH + H+ (R07618, EC 1.8.1.4). Catalysed by dihydrolipoyl dehydrogenase: pdhD (AArcSl_0408).
4-Trimethylammoniobutanal => 4-Trimethylammoniobutanoate. 4-Trimethylammoniobutanal + NAD+ + H2O <=> 4-Trimethylammoniobutanoate + NADH + H+ (R03283, EC 1.2.1.3). Catalysed by aldehyde dehydrogenase (NAD+): AArcSl_0486, AArcSl_2226.
